Hypericibacter-adhaerens (paromita98/RECONSTRUCTION-OF-GENOME-SCALE-METABOLIC-MODEL): 2,4-dichlorotoluene degradation
Organism: Hypericibacter adhaerens
4 reactions.

1. rxn04646, EC 1.14.12.26
   H+ + O2 + NADH + Trichlorobenzene A → NAD + 3,4,6-Trichloro-cis-1,2-dihydroxycyclohexa-3,5-diene  (cytosol)

2. rxn04671, EC 1.14.12.26
   H+ + O2 + NADH + Chlorobenzene → NAD + 3-Chloro-cis-1,2-dihydroxycyclohexa-3,5-diene  (cytosol)

3. RXN-9853, EC 1.14.12.26
   H+ + O2 + NADH + 1,3-Dichlorobenzene → NAD + (1R,2S)-3,5-dichlorocyclohexa-3,5-diene-1,2-diol  (cytosol)

4. RXN-9878, EC 1.14.12.26
   H+ + O2 + NADH + o-Dichlorobenzene → NAD + (1R,2S)-3,4-dichlorocyclohexa-3,5-diene-1,2-diol  (cytosol)